Organism: Capsicum annuum
Source: MapMan bin assignment (PLAZA 5.0)

Methylase (1):
CAN.G1241.15

Methylase (2):
CAN.G449.33, CAN.G484.33

TDRD3-TOP3B reader complex (2):
CAN.G377.33, CAN.G1325.5

MapMan bin: Chromatin organisation > post-translational histone modification > histone arginine methylation
Identifier: 12.3.4
Parent bin: Chromatin organisation > post-translational histone modification
Child terms with annotated genes: Chromatin organisation > post-translational histone modification > histone arginine methylation > histone methylase (PRMT1) (1); Chromatin organisation > post-translational histone modification > histone arginine methylation > histone methylase (PRMT4) (2); Chromatin organisation > post-translational histone modification > histone arginine methylation > TDRD3-TOP3B methyl-arginine reader complex (2)
